Pathway: Fatty acid elongation - Cydia strobilella (spruce-seed moth)
KEGG pathway cstb00062
Organism: Cydia strobilella (spruce-seed moth) (Eukaryotes > Animals > Insects > Lepidoptera)
The steps and any description are KEGG's general ones. This genome's genes are matched to them by orthology.
Class: Metabolism > Lipid metabolism

## Fatty acid elongation in mitochondria (module M00085, complete in this genome)
1. Acyl-CoA + Acetyl-CoA => 3-Oxoacyl-CoA. Acyl-CoA + Acetyl-CoA <=> CoA + 3-Oxoacyl-CoA (R00391, EC 2.3.1.16). Catalysed by acetyl-CoA acyltransferase 2: 134749284, 134749315, yip2 (134749583); acetyl-CoA acyltransferase: Mtpbeta (134751199).
2. 3-Oxoacyl-CoA <=> (3S)-3-Hydroxyacyl-CoA. (3S)-3-Hydroxyacyl-CoA + NAD+ <=> 3-Oxoacyl-CoA + NADH + H+ (R01778, EC 1.1.1.211, 1.1.1.35). Catalysed by 3-hydroxyacyl-CoA dehydrogenase: 3HCD (134746828), 134746829; enoyl-CoA hydratase / long-chain 3-hydroxyacyl-CoA dehydrogenase: Mtpalpha (134741050).
3. (3S)-3-Hydroxyacyl-CoA <=> trans-2,3-Dehydroacyl-CoA. (3S)-3-Hydroxyacyl-CoA <=> trans-2,3-Dehydroacyl-CoA + H2O (R02685, EC 4.2.1.17). Catalysed by enoyl-CoA hydratase: Echs1 (134744131); enoyl-CoA hydratase / long-chain 3-hydroxyacyl-CoA dehydrogenase: Mtpalpha.
4. trans-2,3-Dehydroacyl-CoA => Acyl-CoA. Acyl-CoA + NADP+ <=> trans-2,3-Dehydroacyl-CoA + NADPH + H+ (R07162, EC 1.3.1.38). Catalysed by mitochondrial enoyl-[acyl-carrier protein] reductase / trans-2-enoyl-CoA reductase: 134746600.
5. From the substrate of step 1: Butanoyl-CoA + Acetyl-CoA => 3-Oxohexanoyl-CoA. Acetyl-CoA + Butanoyl-CoA <=> CoA + 3-Oxohexanoyl-CoA (R01177, EC 2.3.1.16). Catalysed by acetyl-CoA acyltransferase 2: 134749284, 134749315, yip2; acetyl-CoA acyltransferase: Mtpbeta.
6. 3-Oxohexanoyl-CoA <=> (S)-Hydroxyhexanoyl-CoA. (S)-Hydroxyhexanoyl-CoA + NAD+ <=> 3-Oxohexanoyl-CoA + NADH + H+ (R04748, EC 1.1.1.211, 1.1.1.35). Catalysed by 3-hydroxyacyl-CoA dehydrogenase: 3HCD, 134746829; enoyl-CoA hydratase / long-chain 3-hydroxyacyl-CoA dehydrogenase: Mtpalpha.
7. (S)-Hydroxyhexanoyl-CoA <=> trans-Hex-2-enoyl-CoA. (S)-Hydroxyhexanoyl-CoA <=> trans-Hex-2-enoyl-CoA + H2O (R04749, EC 4.2.1.17). Catalysed by enoyl-CoA hydratase: Echs1; enoyl-CoA hydratase / long-chain 3-hydroxyacyl-CoA dehydrogenase: Mtpalpha.
8. trans-Hex-2-enoyl-CoA => Hexanoyl-CoA. trans-Hex-2-enoyl-CoA + NADPH + H+ <=> Hexanoyl-CoA + NADP+ (R06985, EC 1.3.1.38). Catalysed by mitochondrial enoyl-[acyl-carrier protein] reductase / trans-2-enoyl-CoA reductase: 134746600.
9. Hexanoyl-CoA + Acetyl-CoA => 3-Oxooctanoyl-CoA. Hexanoyl-CoA + Acetyl-CoA <=> CoA + 3-Oxooctanoyl-CoA (R04747, EC 2.3.1.16). Catalysed by acetyl-CoA acyltransferase 2: 134749284, 134749315, yip2; acetyl-CoA acyltransferase: Mtpbeta.
10. 3-Oxooctanoyl-CoA <=> (S)-3-Hydroxyoctanoyl-CoA. (S)-3-Hydroxyoctanoyl-CoA + NAD+ <=> 3-Oxooctanoyl-CoA + NADH + H+ (R04745, EC 1.1.1.211, 1.1.1.35). Catalysed by 3-hydroxyacyl-CoA dehydrogenase: 3HCD, 134746829; enoyl-CoA hydratase / long-chain 3-hydroxyacyl-CoA dehydrogenase: Mtpalpha.
11. (S)-3-Hydroxyoctanoyl-CoA <=> trans-Oct-2-enoyl-CoA. (S)-3-Hydroxyoctanoyl-CoA <=> trans-Oct-2-enoyl-CoA + H2O (R04746, EC 4.2.1.17). Catalysed by enoyl-CoA hydratase: Echs1; enoyl-CoA hydratase / long-chain 3-hydroxyacyl-CoA dehydrogenase: Mtpalpha.
12. trans-Oct-2-enoyl-CoA => Octanoyl-CoA. Octanoyl-CoA + NADP+ <=> trans-Oct-2-enoyl-CoA + NADPH + H+ (R03776, EC 1.3.1.38). Catalysed by mitochondrial enoyl-[acyl-carrier protein] reductase / trans-2-enoyl-CoA reductase: 134746600.
13. Octanoyl-CoA + Acetyl-CoA => 3-Oxodecanoyl-CoA. Octanoyl-CoA + Acetyl-CoA <=> CoA + 3-Oxodecanoyl-CoA (R03778, EC 2.3.1.16). Catalysed by acetyl-CoA acyltransferase 2: 134749284, 134749315, yip2; acetyl-CoA acyltransferase: Mtpbeta.
14. 3-Oxodecanoyl-CoA <=> (S)-Hydroxydecanoyl-CoA. (S)-Hydroxydecanoyl-CoA + NAD+ <=> 3-Oxodecanoyl-CoA + NADH + H+ (R04743, EC 1.1.1.211, 1.1.1.35). Catalysed by 3-hydroxyacyl-CoA dehydrogenase: 3HCD, 134746829; enoyl-CoA hydratase / long-chain 3-hydroxyacyl-CoA dehydrogenase: Mtpalpha.
15. (S)-Hydroxydecanoyl-CoA <=> trans-Dec-2-enoyl-CoA. (S)-Hydroxydecanoyl-CoA <=> trans-Dec-2-enoyl-CoA + H2O (R04744, EC 4.2.1.17). Catalysed by enoyl-CoA hydratase: Echs1; enoyl-CoA hydratase / long-chain 3-hydroxyacyl-CoA dehydrogenase: Mtpalpha.
16. trans-Dec-2-enoyl-CoA => Decanoyl-CoA. Decanoyl-CoA + NADP+ <=> trans-Dec-2-enoyl-CoA + NADPH + H+ (R04753, EC 1.3.1.38). Catalysed by mitochondrial enoyl-[acyl-carrier protein] reductase / trans-2-enoyl-CoA reductase: 134746600.
17. Decanoyl-CoA + Acetyl-CoA => 3-Oxododecanoyl-CoA. Decanoyl-CoA + Acetyl-CoA <=> CoA + 3-Oxododecanoyl-CoA (R04742, EC 2.3.1.16). Catalysed by acetyl-CoA acyltransferase 2: 134749284, 134749315, yip2; acetyl-CoA acyltransferase: Mtpbeta.
18. 3-Oxododecanoyl-CoA <=> (S)-3-Hydroxydodecanoyl-CoA. (S)-3-Hydroxydodecanoyl-CoA + NAD+ <=> 3-Oxododecanoyl-CoA + NADH + H+ (R04741, EC 1.1.1.211, 1.1.1.35). Catalysed by 3-hydroxyacyl-CoA dehydrogenase: 3HCD, 134746829; enoyl-CoA hydratase / long-chain 3-hydroxyacyl-CoA dehydrogenase: Mtpalpha.
19. (S)-3-Hydroxydodecanoyl-CoA <=> 2-trans-Dodecenoyl-CoA. (S)-3-Hydroxydodecanoyl-CoA <=> 2-trans-Dodecenoyl-CoA + H2O (R04170, EC 4.2.1.17). Catalysed by enoyl-CoA hydratase: Echs1; enoyl-CoA hydratase / long-chain 3-hydroxyacyl-CoA dehydrogenase: Mtpalpha.
20. 2-trans-Dodecenoyl-CoA => Lauroyl-CoA. Lauroyl-CoA + NADP+ <=> 2-trans-Dodecenoyl-CoA + NADPH + H+ (R03856, EC 1.3.1.38). Catalysed by mitochondrial enoyl-[acyl-carrier protein] reductase / trans-2-enoyl-CoA reductase: 134746600.
21. Lauroyl-CoA + Acetyl-CoA => 3-Oxotetradecanoyl-CoA. Lauroyl-CoA + Acetyl-CoA <=> CoA + 3-Oxotetradecanoyl-CoA (R03858, EC 2.3.1.16). Catalysed by acetyl-CoA acyltransferase 2: 134749284, 134749315, yip2; acetyl-CoA acyltransferase: Mtpbeta.
22. 3-Oxotetradecanoyl-CoA <=> (S)-3-Hydroxytetradecanoyl-CoA. (S)-3-Hydroxytetradecanoyl-CoA + NAD+ <=> 3-Oxotetradecanoyl-CoA + NADH (R04739, EC 1.1.1.211, 1.1.1.35). Catalysed by 3-hydroxyacyl-CoA dehydrogenase: 3HCD, 134746829; enoyl-CoA hydratase / long-chain 3-hydroxyacyl-CoA dehydrogenase: Mtpalpha.
23. (S)-3-Hydroxytetradecanoyl-CoA <=> trans-Tetradec-2-enoyl-CoA. (S)-3-Hydroxytetradecanoyl-CoA <=> trans-Tetradec-2-enoyl-CoA + H2O (R04740, EC 4.2.1.17). Catalysed by enoyl-CoA hydratase: Echs1; enoyl-CoA hydratase / long-chain 3-hydroxyacyl-CoA dehydrogenase: Mtpalpha.
24. trans-Tetradec-2-enoyl-CoA => Tetradecanoyl-CoA. Tetradecanoyl-CoA + NADP+ <=> trans-Tetradec-2-enoyl-CoA + NADPH + H+ (R03989, EC 1.3.1.38). Catalysed by mitochondrial enoyl-[acyl-carrier protein] reductase / trans-2-enoyl-CoA reductase: 134746600.
25. Tetradecanoyl-CoA + Acetyl-CoA => 3-Oxopalmitoyl-CoA. Tetradecanoyl-CoA + Acetyl-CoA <=> CoA + 3-Oxopalmitoyl-CoA (R03991, EC 2.3.1.16). Catalysed by acetyl-CoA acyltransferase 2: 134749284, 134749315, yip2; acetyl-CoA acyltransferase: Mtpbeta.
26. 3-Oxopalmitoyl-CoA <=> (S)-3-Hydroxyhexadecanoyl-CoA. (S)-3-Hydroxyhexadecanoyl-CoA + NAD+ <=> 3-Oxopalmitoyl-CoA + NADH + H+ (R04737, EC 1.1.1.211, 1.1.1.35). Catalysed by 3-hydroxyacyl-CoA dehydrogenase: 3HCD, 134746829; enoyl-CoA hydratase / long-chain 3-hydroxyacyl-CoA dehydrogenase: Mtpalpha.
27. (S)-3-Hydroxyhexadecanoyl-CoA <=> trans-Hexadec-2-enoyl-CoA. (S)-3-Hydroxyhexadecanoyl-CoA <=> trans-Hexadec-2-enoyl-CoA + H2O (R04738, EC 4.2.1.17). Catalysed by enoyl-CoA hydratase: Echs1; enoyl-CoA hydratase / long-chain 3-hydroxyacyl-CoA dehydrogenase: Mtpalpha.
28. trans-Hexadec-2-enoyl-CoA => Palmitoyl-CoA. Palmitoyl-CoA + NADP+ <=> trans-Hexadec-2-enoyl-CoA + NADPH + H+ (R01278, EC 1.3.1.38). Catalysed by mitochondrial enoyl-[acyl-carrier protein] reductase / trans-2-enoyl-CoA reductase: 134746600.

## Further reactions
* Palmitoyl-CoA => Hexadecanoic acid. Palmitoyl-CoA + H2O <=> CoA + Hexadecanoic acid (R01274, EC 3.1.2.22). Catalysed by palmitoyl-protein thioesterase: Ppt2 (134740518), 134745269, 134745536.
* Malonyl-CoA + Very-long-chain acyl-CoA => Very-long-chain 3-oxoacyl-CoA. Very-long-chain acyl-CoA + Malonyl-CoA <=> Very-long-chain 3-oxoacyl-CoA + CO2 + CoA (R10825, EC 2.3.1.199). Catalysed by elongation of very long chain fatty acids protein 6: Baldspot (134743178); elongation of very long chain fatty acids protein 4: 134741383, 134742679, 134742863, 134748625; elongation of very long chain fatty acids protein 7: 134742671, 134742674, 134742677, sit (134742678), 134743038, 134743112, Elovl7 (134743114), 134749301, 134750412.
* Very-long-chain 3-oxoacyl-CoA => Very-long-chain (3R)-3-hydroxyacyl-CoA. Very-long-chain (3R)-3-hydroxyacyl-CoA + NADP+ <=> Very-long-chain 3-oxoacyl-CoA + NADPH + H+ (R10826, EC 1.1.1.330). Catalysed by 17beta-estradiol 17-dehydrogenase / very-long-chain 3-oxoacyl-CoA reductase: spidey (134750140).
* Very-long-chain (3R)-3-hydroxyacyl-CoA => Very-long-chain trans-2,3-dehydroacyl-CoA. Very-long-chain (3R)-3-hydroxyacyl-CoA <=> Very-long-chain trans-2,3-dehydroacyl-CoA + H2O (R10827, EC 4.2.1.134). Catalysed by very-long-chain (3R)-3-hydroxyacyl-CoA dehydratase: Hacd2 (134748966), Hacd1 (134754647), 134755632.
* Very-long-chain trans-2,3-dehydroacyl-CoA => Long-chain acyl-CoA. Very-long-chain acyl-CoA + NADP+ <=> Very-long-chain trans-2,3-dehydroacyl-CoA + NADPH + H+ (R10828, EC 1.3.1.93). Catalysed by very-long-chain enoyl-CoA reductase: Sc2 (134755820).

## Modules complete in this genome
* Fatty acid elongation in endoplasmic reticulum (M00415)
* Fatty acid elongation in mitochondria (M00085)
